Pathway: Cyanoamino acid metabolism - Tatumella citrea
KEGG pathway tci00460
Organism: Tatumella citrea (Prokaryotes > Bacteria > Enterobacteria > Tatumella)
Projected from a reference pathway through KEGG orthologs, so not all of it need apply to this organism.
Class: Metabolism > Metabolism of other amino acids

[Reactions]
* alpha-Aminopropiononitrile => Alanine. alpha-Aminopropiononitrile + 2 H2O <=> Alanine + Ammonia (R03542, EC 3.5.5.1). Catalysed by nitrilase: A7K98_09695, A7K98_12340.
* gamma-Amino-gamma-cyanobutanoate => Glutamate. gamma-Amino-gamma-cyanobutanoate + 2 H2O <=> Glutamate + Ammonia (R01887, EC 3.5.5.1). Catalysed by nitrilase: A7K98_09695, A7K98_12340.
* L-Asparagine => L-Aspartate. L-Asparagine + H2O <=> L-Aspartate + Ammonia (R00485, EC 3.5.1.1). Catalysed by L-asparaginase: A7K98_10435; L-asparaginase / beta-aspartyl-peptidase: A7K98_02510.
* Dhurrin => (S)-4-Hydroxymandelonitrile. Dhurrin + H2O <=> (S)-4-Hydroxymandelonitrile + beta-D-Glucose (R10035, EC 3.2.1.21). Catalysed by beta-glucosidase: A7K98_06510.
* Glycine <=> L-Serine. 5,10-Methylenetetrahydrofolate + Glycine + H2O <=> Tetrahydrofolate + L-Serine (R00945, EC 2.1.2.1). Catalysed by glycine hydroxymethyltransferase: A7K98_14915.
* Prunasin => Mandelonitrile. Prunasin + H2O <=> Mandelonitrile + D-Glucose (R02558, EC 3.2.1.21). Catalysed by beta-glucosidase: A7K98_06510.
* Amygdalin => Prunasin. Prunasin + D-Glucose <=> Amygdalin + H2O (R02985, EC 3.2.1.21). Catalysed by beta-glucosidase: A7K98_06510.
* Lotaustralin => (2R)-2-Hydroxy-2-methylbutanenitrile. Lotaustralin + H2O <=> (2R)-2-Hydroxy-2-methylbutanenitrile + beta-D-Glucose (R10039, EC 3.2.1.21). Catalysed by beta-glucosidase: A7K98_06510.
* Linamarin => Acetone cyanohydrin. Linamarin + H2O <=> Acetone cyanohydrin + beta-D-Glucose (R10040, EC 3.2.1.21). Catalysed by beta-glucosidase: A7K98_06510.
